RNA processing > organelle machinery > RNA modification > tRNA modification > MnmA pathway > tRNA thiouridylase
Zea mays, MapMan bin assignment (PLAZA 5.0)

Identifier: 16.11.3.1.1.1
Parent bin: RNA processing > organelle machinery > RNA modification > tRNA modification > MnmA pathway

Genes assigned to this bin (1):
- LOC100192515 (tRNA methyltransferase)
